External stimuli response > symbiont > symbiosis signalling pathway > NSP1-NSP2 nodulation initiation complex > component NSP1
Marchantia polymorpha, MapMan bin assignment (PLAZA 5.0)

Identifier: 26.10.1.6.1
Parent bin: External stimuli response > symbiont > symbiosis signalling pathway > NSP1-NSP2 nodulation initiation complex

Genes assigned to this bin (1):
- Mapoly0194s0011
